Organism: Pararhizobium polonicum. Proteins placed by automatic annotation (unreviewed entries).

Sub-pathway: phosphatidylethanolamine from CDP-diacylglycerol
Step 2 of 2: phosphatidylserine decarboxylase (EC 4.1.1.65). Genes: psd (ADU59_07105, A0A1C7P4B6)
  a 1,2-diacyl-sn-glycero-3-phospho-L-serine + H(+) = a 1,2-diacyl-sn-glycero-3-phosphoethanolamine + CO2 [RHEA:20828]

Pathway: phosphatidylethanolamine biosynthesis (phospholipid metabolism) in Pararhizobium polonicum.
